Clusters of the STRING functional association network
Organism: Trifolium pratense

Mixed, incl. Non-specific lipid-transfer protein-like, and Transferase family: L195_g049599, L195_g050751, L195_g052946, L195_g053220, L195_g061434, L195_g053444, L195_g054030, L195_g056671, L195_g028260, L195_g028769, L195_g029779, L195_g031411, L195_g035475, L195_g037947, L195_g038988, L195_g039871, L195_g043328, L195_g043814, L195_g015384, L195_g017801, L195_g018095, L195_g018398, L195_g021938, L195_g022848, L195_g024315, L195_g001424, L195_g001447, L195_g004931, L195_g005850, L195_g005848, L195_g010127, L195_g010153, L195_g010527, L195_g012603, L195_g014583
Mixed, incl. Transferase family, and FtsH Extracellular: L195_g050751, L195_g053220, L195_g061434, L195_g031411, L195_g039871, L195_g043328, L195_g043814, L195_g015384, L195_g017801, L195_g018095, L195_g018398, L195_g022848, L195_g001424, L195_g001447, L195_g004931, L195_g005848, L195_g010153, L195_g014583
Mostly uncharacterized, incl. FtsH Extracellular, and Anther wall tapetum development: L195_g050751, L195_g061434, L195_g031411, L195_g039871, L195_g043814, L195_g015384, L195_g017801, L195_g018095, L195_g022848, L195_g004931, L195_g005848, L195_g010153
Mixed, incl. Anther wall tapetum development, and Exostosin family: L195_g043814, L195_g015384, L195_g018095, L195_g022848, L195_g004931, L195_g005848, L195_g010153
Mostly uncharacterized, incl. Non-specific lipid-transfer protein-like, and Probable lipid transfer: L195_g049599, L195_g052946, L195_g053444, L195_g054030, L195_g056671, L195_g028260, L195_g028769, L195_g029779, L195_g035475, L195_g037947, L195_g038988, L195_g021938, L195_g024315, L195_g010127, L195_g010527, L195_g012603
Mostly uncharacterized, incl. Probable lipid transfer, and Non-specific lipid-transfer protein-like: L195_g049599, L195_g053444, L195_g054030, L195_g056671, L195_g028260, L195_g028769, L195_g038988, L195_g024315, L195_g010127, L195_g010527, L195_g012603
Mixed, incl. Probable lipid transfer, and Ribosomal L18 of archaea, bacteria, mitoch. and chloroplast: L195_g053444, L195_g056671, L195_g028260, L195_g038988, L195_g024315, L195_g010127
Mixed, incl. Trigger factor, and LRAT domain: L195_g048560, L195_g029995, L195_g029996, L195_g017083, L195_g023586, L195_g024724, L195_g026096
Mixed, incl. Jacalin-like lectin domain, and Rubber elongation factor: L195_g030298, L195_g036977, L195_g043627, L195_g016725, L195_g003755
Mixed, incl. Aldolase/RraA, and Expansin: L195_g028837, L195_g028946, L195_g039748, L195_g041129, L195_g042640, L195_g042685, L195_g042859, L195_g020808, L195_g000429, L195_g009612
Mixed, incl. Expansin, and Root hair elongation: L195_g028946, L195_g042640, L195_g042685, L195_g000429, L195_g009612
PABP, RNA recognition motif 2, and ISG15 antiviral mechanism: L195_g051070, L195_g053194, L195_g053762, L195_g063717, L195_g030480, L195_g037049, L195_g037785, L195_g038958, L195_g017289, L195_g022981, L195_g024862, L195_g008335
Mostly uncharacterized, incl. GRAS domain family, and Alginate lyase: L195_g048891, L195_g049986, L195_g050185, L195_g058514, L195_g046592, L195_g051084, L195_g055201, L195_g057936, L195_g028526, L195_g029353, L195_g030517, L195_g032029, L195_g032636, L195_g033752, L195_g034588, L195_g036100, L195_g037073, L195_g037794, L195_g035560, L195_g038644, L195_g040919, L195_g041254, L195_g041304, L195_g041425, L195_g007471, L195_g043170, L195_g044638, L195_g045075, L195_g045734, L195_g046245, L195_g046930, L195_g047714, L195_g047743, L195_g015390, L195_g015901, L195_g017608, L195_g018039, L195_g019854, L195_g021313, L195_g022987, L195_g024594, L195_g025119, L195_g025810, L195_g026128, L195_g026186, L195_g002428, L195_g002614, L195_g003067, L195_g003961, L195_g007143, L195_g007470, L195_g008693, L195_g009568, L195_g010611, L195_g011855, L195_g012097, L195_g012607
Mixed, incl. GRAS domain family, and Alginate lyase: L195_g048891, L195_g049986, L195_g050185, L195_g058514, L195_g046592, L195_g051084, L195_g055201, L195_g057936, L195_g028526, L195_g029353, L195_g030517, L195_g032029, L195_g032636, L195_g033752, L195_g034588, L195_g037073, L195_g035560, L195_g038644, L195_g040919, L195_g041304, L195_g041425, L195_g043170, L195_g045075, L195_g045734, L195_g046245, L195_g046930, L195_g047714, L195_g047743, L195_g015390, L195_g017608, L195_g018039, L195_g019854, L195_g021313, L195_g024594, L195_g025119, L195_g025810, L195_g026186, L195_g002428, L195_g002614, L195_g007143, L195_g008693, L195_g009568, L195_g011855, L195_g012097, L195_g012607
Mixed, incl. GRAS domain family, and Kiwellin-like: L195_g048891, L195_g049986, L195_g050185, L195_g058514, L195_g051084, L195_g055201, L195_g057936, L195_g028526, L195_g029353, L195_g030517, L195_g032636, L195_g033752, L195_g034588, L195_g037073, L195_g035560, L195_g038644, L195_g040919, L195_g041425, L195_g043170, L195_g045075, L195_g045734, L195_g047714, L195_g017608, L195_g018039, L195_g019854, L195_g021313, L195_g024594, L195_g025119, L195_g025810, L195_g002428, L195_g002614, L195_g007143, L195_g008693, L195_g009568, L195_g011855, L195_g012097, L195_g012607
Mixed, incl. Response to symbiotic fungus, and Kiwellin-like: L195_g049986, L195_g058514, L195_g051084, L195_g055201, L195_g057936, L195_g029353, L195_g030517, L195_g032636, L195_g033752, L195_g034588, L195_g037073, L195_g035560, L195_g040919, L195_g043170, L195_g045734, L195_g017608, L195_g018039, L195_g019854, L195_g021313, L195_g024594, L195_g025119, L195_g025810, L195_g002428, L195_g002614, L195_g007143, L195_g008693, L195_g009568, L195_g011855, L195_g012097, L195_g012607
Mixed, incl. GRAS domain family, and Catalase superfamily: L195_g049986, L195_g058514, L195_g051084, L195_g055201, L195_g057936, L195_g030517, L195_g032636, L195_g033752, L195_g035560, L195_g040919, L195_g043170, L195_g045734, L195_g017608, L195_g018039, L195_g019854, L195_g021313, L195_g024594, L195_g025119, L195_g025810, L195_g002428, L195_g002614, L195_g007143, L195_g008693, L195_g011855, L195_g012097
Mixed, incl. Response to symbiotic fungus, and At5g01610-like superfamily: L195_g051084, L195_g055201, L195_g030517, L195_g032636, L195_g040919, L195_g045734, L195_g018039, L195_g019854, L195_g024594, L195_g025810, L195_g012097
C-terminal domain of Poly(A)-binding protein. Present also in Drosophila hyperplastics discs protein., and ISG15 antiviral mechanism: L195_g053762, L195_g030480, L195_g037049, L195_g038958, L195_g022981, L195_g024862
Mixed, incl. Arbuscular mycorrhizal association, and Response to symbiotic fungus: L195_g051084, L195_g055201, L195_g030517, L195_g040919, L195_g012097
Mixed, incl. Catalase superfamily, and Kiwellin-like: L195_g049986, L195_g058514, L195_g057936, L195_g035560, L195_g017608, L195_g025119, L195_g002428, L195_g002614, L195_g007143, L195_g011855
Mixed, incl. Catalase superfamily, and Kiwellin-like: L195_g049986, L195_g058514, L195_g057936, L195_g017608, L195_g002428
Mixed, incl. Arbuscular mycorrhizal association, and Kiwellin-like: L195_g029353, L195_g034588, L195_g037073, L195_g009568, L195_g012607
Mixed, incl. Glyoxalase/Bleomycin resistance protein/Dihydroxybiphenyl dioxygenase, and G-protein beta/gamma-subunit complex binding: L195_g048891, L195_g050185, L195_g028526, L195_g038644, L195_g041425, L195_g045075, L195_g047714
Mixed, incl. Alginate lyase, and Probable lipid transfer: L195_g046592, L195_g041304, L195_g046245, L195_g046930, L195_g047743, L195_g026186
Mixed, incl. Ligand-gated ion channel, and Receptor family ligand binding region: L195_g036100, L195_g037794, L195_g041254, L195_g044638, L195_g015901, L195_g022987
Mixed, incl. GDSL esterase/lipase GLIP1-5/GLL25, and Peroxiredoxin-like 2A/B/C: L195_g027894, L195_g030270, L195_g018567, L195_g030891, L195_g033497, L195_g034875, L195_g037025, L195_g047571, L195_g015144, L195_g019380, L195_g024564, L195_g026255, L195_g003304, L195_g007442
GDSL esterase/lipase GLIP1-5/GLL25, and Peroxiredoxin-like 2A/B/C: L195_g027894, L195_g034875, L195_g024564, L195_g026255, L195_g003304
Mixed, incl. Protein of unknown function DUF1442, and MYND finger: L195_g018567, L195_g030891, L195_g033497, L195_g047571, L195_g015144, L195_g019380
Transmembrane protein At4g13530-like, and E3 Ubiquitin ligase: L195_g064004, L195_g041862, L195_g020250, L195_g002615, L195_g004469
Mixed, incl. Methyltransferase (Class A), and E3 ubiquitin-protein ligase PUB22/23/24-like: L195_g059584, L195_g060714, L195_g055397, L195_g056228, L195_g028090, L195_g005310, L195_g021277, L195_g017160, L195_g017838, L195_g018183, L195_g025133, L195_g026503, L195_g026767, L195_g004111, L195_g007304
Mixed, incl. TOG domain, and Protein autoubiquitination: L195_g059584, L195_g018183, L195_g026503, L195_g026767, L195_g004111
Methyltransferase (Class A), and E3 ubiquitin-protein ligase PUB22/23/24-like: L195_g005310, L195_g021277, L195_g017160, L195_g017838, L195_g007304
Mostly uncharacterized, incl. Protein FAM135, and Domain of unknown function DUF4378: L195_g059868, L195_g055885, L195_g056587, L195_g057397, L195_g028839, L195_g031750, L195_g033128, L195_g035529, L195_g036185, L195_g036916, L195_g039857, L195_g041092, L195_g042466, L195_g044116, L195_g045022, L195_g047416, L195_g015234, L195_g016221, L195_g016873, L195_g020117, L195_g020991, L195_g021164, L195_g024589, L195_g025837, L195_g002938, L195_g004960, L195_g005101, L195_g006802, L195_g007005, L195_g008753, L195_g010039, L195_g010511, L195_g013349, L195_g013993, L195_g014207, L195_g014876
Mostly uncharacterized, incl. Protein FAM135, and Domain of unknown function DUF4378: L195_g059868, L195_g055885, L195_g056587, L195_g028839, L195_g031750, L195_g033128, L195_g035529, L195_g036185, L195_g036916, L195_g039857, L195_g041092, L195_g042466, L195_g044116, L195_g047416, L195_g015234, L195_g016221, L195_g016873, L195_g020117, L195_g024589, L195_g025837, L195_g002938, L195_g004960, L195_g006802, L195_g007005, L195_g008753, L195_g010039, L195_g010511, L195_g013349, L195_g013993, L195_g014207, L195_g014876
Mostly uncharacterized, incl. 2-5 RNA ligase superfamily, and Protein FAM135: L195_g055885, L195_g056587, L195_g035529, L195_g036185, L195_g036916, L195_g042466, L195_g044116, L195_g047416, L195_g015234, L195_g016221, L195_g004960, L195_g010039, L195_g010511, L195_g014876
Mixed, incl. Multicellular organismal movement, and Domain X: L195_g036185, L195_g047416, L195_g015234, L195_g010039, L195_g010511
Mixed, incl. 2-5 RNA ligase superfamily, and Protein FAM135: L195_g055885, L195_g056587, L195_g036916, L195_g044116, L195_g016221
Mixed, incl. Domain of unknown function DUF4378, and SRC2/BAP, C2 domain: L195_g059868, L195_g028839, L195_g039857, L195_g041092, L195_g016873, L195_g025837, L195_g002938, L195_g013349, L195_g013993, L195_g014207
Mixed, incl. SRC2/BAP, C2 domain, and Tudor-like domain present in plant sequences.: L195_g059868, L195_g039857, L195_g041092, L195_g025837, L195_g002938
